Organism: Bos taurus

Ligands in cell-cell communication lists:
- INHBB (Inhibin beta B chain): listed by ConnectomeDB2025; inferred from the human pair; PMID 34910520

Receptor: TGFBR3L